Vesicle trafficking > clathrin coated vesicle (CCV) machinery > CCV accessory factors
Galdieria sulphuraria, MapMan bin assignment (Mercator4 X4, Ensembl Plants 39)

Identifier: 22.1.6
Parent bin: Vesicle trafficking > clathrin coated vesicle (CCV) machinery
Child terms with annotated genes: Vesicle trafficking > clathrin coated vesicle (CCV) machinery > CCV accessory factors > AUL clathrin uncoating protein (1)

Vesicle trafficking > clathrin coated vesicle (CCV) machinery > CCV accessory factors > AUL clathrin uncoating protein (1):
Gasu_53260
